A KEGG organism pathway
Organism: Neisseria leonii (Prokaryotes > Bacteria > Betaproteobacteria > Neisseria)
Derived from the reference map by orthology, which does not show that the pathway is active here.
Only part of this genome's gene assignments is listed here.

## Reactions
* Succinate + Quinone => Fumarate + Hydroquinone. Quinone + Succinate <=> Hydroquinone + Fumarate (R02164, EC 1.3.5.1). Catalysed by succinate dehydrogenase flavoprotein subunit: sdhA (ORY85_03570); succinate dehydrogenase cytochrome b subunit: sdhC (ORY85_03560); succinate dehydrogenase membrane anchor subunit: sdhD (ORY85_03565).
* Ubiquinone + NADH + H+ => Ubiquinol + NAD+. Ubiquinone + NADH + H+ + 4 H+ <=> Ubiquinol + NAD+ + 4 H+ (R11945, EC 7.1.1.2). Catalysed by NADH-quinone oxidoreductase subunit A: ndhC (ORY85_07465); NADH-quinone oxidoreductase subunit D: ORY85_07445; NADH-quinone oxidoreductase subunit E: nuoE (ORY85_07435); NADH-quinone oxidoreductase subunit F: nuoF (ORY85_07420); NADH-quinone oxidoreductase subunit G: nuoG (ORY85_07410); NADH-quinone oxidoreductase subunit H: nuoH (ORY85_07405); NADH-quinone oxidoreductase subunit I: nuoI (ORY85_07395); NADH-quinone oxidoreductase subunit K: nuoK (ORY85_07385); NADH-quinone oxidoreductase subunit L: nuoL (ORY85_07380); NADH-quinone oxidoreductase subunit N: nuoN (ORY85_07365).

## Other genes on the map
* ccoN (ORY85_03180): cytochrome c oxidase cbb3-type subunit I [K00404; EC 7.1.1.9]
* ccoO (ORY85_03175): cytochrome c oxidase cbb3-type subunit II [K00405]
* ccoP (ORY85_03165): cytochrome c oxidase cbb3-type subunit III [K00406]
* petA (ORY85_06570): ubiquinol-cytochrome c reductase iron-sulfur subunit [K00411; EC 7.1.1.8]
* ORY85_04055: cytochrome d ubiquinol oxidase subunit II [K00426; EC 7.1.1.7]
* ppk1 (ORY85_08580): polyphosphate kinase [K00937; EC 2.7.4.1]
* atpB (ORY85_07245): F-type H+-transporting ATPase subunit a [K02108]
* atpE (ORY85_07240): F-type H+-transporting ATPase subunit c [K02110]
* atpA (ORY85_07225): F-type H+/Na+-transporting ATPase subunit alpha [K02111; EC 7.1.2.2, 7.2.2.1]
* atpD (ORY85_07215): F-type H+/Na+-transporting ATPase subunit beta [K02112; EC 7.1.2.2, 7.2.2.1]
* ORY85_07230: F0F1 ATP synthase subunit delta [K02113]
* atpG (ORY85_07220): F-type H+-transporting ATPase subunit gamma [K02115]
* ppk2 (ORY85_09240): polyphosphate kinase [K22468; EC 2.7.4.34]

Name of this pathway: Oxidative phosphorylation - Neisseria leonii
KEGG pathway nln00190
Class: Metabolism > Energy metabolism

## Modules complete in this genome
* Cytochrome c oxidase, cbb3-type (M00156)
* NADH:quinone oxidoreductase, prokaryotes (M00144)
* Succinate dehydrogenase, prokaryotes (M00149)
* Cytochrome bc1 complex respiratory unit (M00151)
* F-type ATPase, prokaryotes and chloroplasts (M00157)
